# Predicted complex C8orf82-ETFA-ETFB-ETFRF1 and others
Organism: Homo sapiens
Complex Portal accession: CPX-14612

Components:
- PF4 (Platelet factor 4, UniProt P02776)
- ETFA (Electron transfer flavoprotein subunit alpha, mitochondrial, UniProt P13804)
- ETFB (Electron transfer flavoprotein subunit beta, UniProt P38117)
- ETFRF1 (Electron transfer flavoprotein regulatory factor 1, UniProt Q6IPR1)
- C8orf82 (UPF0598 protein C8orf82, UniProt Q6P1X6)

hu.MAP: huMAP3_10297.1
Evidence: machine learning method evidence used in automatic assertion (ECO:0008004)